# Phytohormone action > ethylene > perception and signal transduction > signal modulator (ARGOS)

Organism: Allium sativum
Source: MapMan bin assignment (PLAZA 5.0)

Genes assigned to this bin (3):
- Asa0G05423
- Asa0G05424
- Asa7G04740

Identifier: 11.5.2.4
Parent bin: Phytohormone action > ethylene > perception and signal transduction
